Tyrosine metabolism in Rhodotorula diobovata
Subsystem of Rhodotorula_diobovata_UCD-FST_08-225_GCA_006352295.1-O--247.306813908528 (zoey-rw/soil_microbe_GEMs), a genome-scale metabolic model of Rhodotorula diobovata. It holds 4 reactions and 1 gene.
The model file names no subsystems; reactions are grouped by the subsystem or pathway that their identifiers have in BiGG, VMH, KEGG or MetaCyc, so a group may be only a fragment of its pathway.

- (4-hydroxyphenyl)acetaldehyde + H+ + NADH(2-) -> NAD(1-) + 2-(4-hydroxyphenyl)ethanol in the cytosol. 4-Hydroxyphenylethanol:NAD+ oxidoreductase (1.1.1.90), no gene assigned.
- water + NAD(1-) + L-tyrosine zwitterion -> 3-(4-hydroxyphenyl)pyruvate + H+ + NADH(2-) + ammonium in the cytosol. L-Tyrosine:NAD+ oxidoreductase (deaminating) (1.4.1.20), no gene assigned.
- 3-(4-hydroxyphenyl)pyruvate + L-alanine zwitterion <-> pyruvate + L-tyrosine zwitterion in the cytosol. L-tyrosine:pyruvate aminotransferase (2.6.1.58), no gene assigned.
- H+ + L-tyrosine zwitterion -> carbon dioxide + tyraminium(1+) in the cytosol. L-tyrosine carboxy-lyase (tyramine-forming) (4.1.1.25|4.1.1.28), encoded by TNY18358.1.